# PNOC
Organism: Sus scrofa
Protein name: Nociceptin

Receptors in cell-cell communication lists:
- OPRL1 (Nociceptin receptor): listed by ConnectomeDB2025; inferred from the human pair; PMID 10369464, 10692489, 11097863, 12070757, 12967935, 22827708, 7481766, 8849681